EMBL GEMs Gemmobacter megaterium DSM 26375: Glyoxylate and dicarboxylate metabolism
Organism: Gemmobacter megaterium DSM 26375
4 reactions and 9 genes.
The model file names no subsystems; reactions are grouped by the subsystem or pathway that their identifiers have in BiGG, VMH, KEGG or MetaCyc, so a group may be only a fragment of its pathway.

1. Glycolate oxidase, EC 1.1.3.15
   Glycolate + O2 -> Glyoxylate + Hydrogen peroxide  (cytosol)
   Genes: WP_083701202.1 or (WP_076533675.1 and WP_076533676.1 and WP_076533678.1)

2. Glyoxylate oxidase
   Glyoxylate + H2O + NAD+ -> 2 H+ + NADH + Oxalate  (cytosol)
   Genes: WP_076530555.1 or WP_076530645.1 or WP_076533103.1

3. Serine-glyoxilate aminotransferase, EC 2.6.1.45
   Glyoxylate + L-Serine <-> Glycine + Hydroxypyruvate  (cytosol)
   Genes: WP_076534335.1

4. Glycine oxidase, EC 1.4.3.19, 1.4.3.3
   Glycine + H2O + O2 -> Glyoxylate + Hydrogen peroxide + Ammonium  (cytosol)
   Genes: WP_076530997.1

Genes: WP_076530555.1, WP_076530645.1, WP_076533103.1, WP_083701202.1, WP_076533675.1, WP_076533676.1, WP_076533678.1, WP_076530997.1, WP_076534335.1